Gut microbiome atlas model msp_1055: Histidine metabolism
Organism: unclassified Roseburia (metagenomic species pangenome msp_1055)
7 reactions.
The model file names no subsystems; reactions are grouped by the subsystem or pathway that their identifiers have in BiGG, VMH, KEGG or MetaCyc, so a group may be only a fragment of its pathway.

1. 1-(5-Phospho-D-ribosyl)-ATP:pyrophosphate phosphoribosyl-transferase (rxn00789), EC 2.4.2.17
   ATP + PRPP => PPi + Phosphoribosyl-ATP  (cytosol)

2. Phosphoribosyl-ATP pyrophosphohydrolase (rxn02834), EC 3.6.1.31
   H2O + Phosphoribosyl-ATP => PPi + Phosphoribosyl-AMP  (cytosol)

3. 1-(5-phospho-D-ribosyl)-AMP 1,6-hydrolase (rxn02835), EC 3.5.4.19
   H2O + Phosphoribosyl-AMP <=> phosphoribosylformiminoaicar-phosphate  (cytosol)

4. N-(5'-Phospho-D-ribosylformimino)-5-amino-1- (rxn03175), EC 5.3.1.16
   phosphoribosylformiminoaicar-phosphate <=> phosphoribulosylformimino-AICAR-phosphate  (cytosol)

5. Imidazole-glycerol-3-phosphate synthase (rxn03135), EC 2.4.2.-, 4.1.3.-, 4.3.2.10
   L-Glutamine + phosphoribulosylformimino-AICAR-phosphate => L-Glutamate + H+ + D-erythro-imidazol-glycerol-phosphate + AICAR  (cytosol)

6. D-erythro-1-(Imidazol-4-yl)glycerol 3-phosphate hydro-lyase (rxn02473), EC 4.2.1.19
   D-erythro-imidazol-glycerol-phosphate => H2O + imidazole acetol-phosphate  (cytosol)

7. L-Histidinol-phosphate phosphohydrolase (rxn02160), EC 3.1.3.15
   H2O + L-histidinol-phosphate => Phosphate + H+ + L-Histidinol  (cytosol)